Amino sugar and nucleotide sugar metabolism - Staphylococcus piscifermentans
KEGG pathway spic00520
Organism: Staphylococcus piscifermentans (Prokaryotes > Bacteria > Bacilli > Staphylococcus)
Genes are placed on KEGG's reference pathway by orthology. The organism may not use every step.
Only part of this genome's gene assignments is listed here.
Class: Metabolism > Glycan biosynthesis and metabolism

UDP-MurNAc biosynthesis, Fru-6P => UDP-MurNAc (module M00995, complete in this genome):
1. D-Fructose 6-phosphate => D-Glucosamine 6-phosphate. L-Glutamine + D-Fructose 6-phosphate <=> L-Glutamate + D-Glucosamine 6-phosphate (R00768, EC 2.6.1.16). Catalysed by glutamine---fructose-6-phosphate transaminase (isomerizing): glmS (SAMEA4384060_0880).
2. D-Glucosamine 6-phosphate <=> alpha-D-Glucosamine 1-phosphate. alpha-D-Glucosamine 1-phosphate <=> D-Glucosamine 6-phosphate (R02060, EC 5.4.2.10). Catalysed by phosphoglucosamine mutase: glmM (SAMEA4384060_0877).
3. alpha-D-Glucosamine 1-phosphate => N-Acetyl-alpha-D-glucosamine 1-phosphate. Acetyl-CoA + alpha-D-Glucosamine 1-phosphate <=> CoA + N-Acetyl-alpha-D-glucosamine 1-phosphate (R05332, EC 2.3.1.157). Catalysed by bifunctional UDP-N-acetylglucosamine pyrophosphorylase / glucosamine-1-phosphate N-acetyltransferase: glmU (SAMEA4384060_2391).
4. N-Acetyl-alpha-D-glucosamine 1-phosphate => UDP-N-acetyl-alpha-D-glucosamine. UTP + N-Acetyl-alpha-D-glucosamine 1-phosphate <=> Diphosphate + UDP-N-acetyl-alpha-D-glucosamine (R00416, EC 2.7.7.23). Catalysed by bifunctional UDP-N-acetylglucosamine pyrophosphorylase / glucosamine-1-phosphate N-acetyltransferase: glmU.
5. UDP-N-acetyl-alpha-D-glucosamine => UDP-N-acetyl-3-(1-carboxyvinyl)-D-glucosamine. Phosphoenolpyruvate + UDP-N-acetyl-alpha-D-glucosamine <=> UDP-N-acetyl-3-(1-carboxyvinyl)-D-glucosamine + Orthophosphate (R00660, EC 2.5.1.7). Catalysed by UDP-N-acetylglucosamine 1-carboxyvinyltransferase: murA2 (SAMEA4384060_0911).
6. UDP-N-acetyl-3-(1-carboxyvinyl)-D-glucosamine => UDP-N-acetylmuramate. UDP-N-acetylmuramate + NAD+ <=> UDP-N-acetyl-3-(1-carboxyvinyl)-D-glucosamine + NADH + H+ (R03191, EC 1.3.1.98). Catalysed by UDP-N-acetylmuramate dehydrogenase: murB (SAMEA4384060_2133). Alternatively: UDP-N-acetylmuramate + NADP+ <=> UDP-N-acetyl-3-(1-carboxyvinyl)-D-glucosamine + NADPH + H+ (R03192, EC 1.3.1.98). Catalysed by UDP-N-acetylmuramate dehydrogenase: murB.

UDP-Glc biosynthesis, Glc => UDP-Glc (module M00549, complete in this genome):
1. alpha-D-Glucose => alpha-D-Glucose 6-phosphate. ATP + alpha-D-Glucose <=> ADP + alpha-D-Glucose 6-phosphate (R01786, EC 2.7.1.2). Catalysed by glucokinase: glcA_1 (SAMEA4384060_1399).
2. alpha-D-Glucose 6-phosphate <=> D-Glucose 1-phosphate. D-Glucose 1-phosphate <=> alpha-D-Glucose 6-phosphate (R00959, EC 5.4.2.2). Catalysed by phosphoglucomutase: pgcA (SAMEA4384060_1900).
3. D-Glucose 1-phosphate <=> UDP-glucose. UTP + D-Glucose 1-phosphate <=> Diphosphate + UDP-glucose (R00289, EC 2.7.7.9). Catalysed by UTP--glucose-1-phosphate uridylyltransferase: gtaB_1 (SAMEA4384060_0359), galU (SAMEA4384060_0438), gtaB_2 (SAMEA4384060_0505).

UDP-Gal biosynthesis, Gal => UDP-Gal (module M00554, complete in this genome):
1. alpha-D-Galactose => alpha-D-Galactose 1-phosphate. ATP + alpha-D-Galactose <=> ADP + alpha-D-Galactose 1-phosphate (R01092, EC 2.7.1.6). Catalysed by galactokinase: galK (SAMEA4384060_0757).
2. alpha-D-Galactose 1-phosphate <=> UDP-alpha-D-galactose. UDP-glucose + alpha-D-Galactose 1-phosphate <=> D-Glucose 1-phosphate + UDP-alpha-D-galactose (R00955, EC 2.7.7.12). Catalysed by UDPglucose--hexose-1-phosphate uridylyltransferase: galT (SAMEA4384060_0759).

Further reactions:
- D-Fructose 6-phosphate <=> D-Mannose 6-phosphate. D-Mannose 6-phosphate <=> D-Fructose 6-phosphate (R00772, EC 5.3.1.8). Catalysed by mannose-6-phosphate isomerase: gmuF (SAMEA4384060_0891).
- UDP-glucose <=> UDP-alpha-D-galactose (R00291, EC 5.1.3.2). Catalysed by UDP-glucose 4-epimerase: strE (SAMEA4384060_0386), galE_1 (SAMEA4384060_0482), galE_2 (SAMEA4384060_0758).
- D-Glucosamine 6-phosphate => D-Fructose 6-phosphate. D-Glucosamine 6-phosphate + H2O <=> D-Fructose 6-phosphate + Ammonia (R00765, EC 3.5.99.6). Catalysed by glucosamine-6-phosphate deaminase: nagB_1 (SAMEA4384060_0094), nagB_2 (SAMEA4384060_2296).
- UDP-N-acetyl-alpha-D-glucosamine <=> UDP-N-acetyl-D-mannosamine (R00420, EC 5.1.3.14). Catalysed by UDP-N-acetylglucosamine 2-epimerase (non-hydrolysing): mnaA (SAMEA4384060_0924).
- N-Acetyl-D-mannosamine 6-phosphate <=> N-Acetyl-D-glucosamine 6-phosphate. N-Acetyl-D-glucosamine 6-phosphate <=> N-Acetyl-D-mannosamine 6-phosphate (R02087, EC 5.1.3.9). Catalysed by N-acylglucosamine-6-phosphate 2-epimerase: nanE (SAMEA4384060_0095).
- N-Acetyl-D-glucosamine 6-phosphate => D-Glucosamine 6-phosphate. N-Acetyl-D-glucosamine 6-phosphate + H2O <=> D-Glucosamine 6-phosphate + Acetate (R02059, EC 3.5.1.25). Catalysed by N-acetylglucosamine-6-phosphate deacetylase: nagA (SAMEA4384060_0479).
- N-Acetyl-D-glucosamine => N-Acetyl-D-glucosamine 6-phosphate. Protein N(pi)-phospho-L-histidine + N-Acetyl-D-glucosamine <=> Protein histidine + N-Acetyl-D-glucosamine 6-phosphate (R05199, EC 2.7.1.193). Catalysed by sugar PTS system EIIA component: crr (SAMEA4384060_1507); N-acetylglucosamine PTS system EIICBA or EIICB component: ptsG (SAMEA4384060_1233).
- N-Acetylmuramic acid 6-phosphate <=> N-Acetyl-D-glucosamine 6-phosphate. (R)-Lactate + N-Acetyl-D-glucosamine 6-phosphate <=> N-Acetylmuramic acid 6-phosphate + H2O (R08555, EC 4.2.1.126). Catalysed by N-acetylmuramic acid 6-phosphate etherase: murQ (SAMEA4384060_0413).
- N-Acetylmuramate => N-Acetylmuramic acid 6-phosphate. N-Acetylmuramate + Protein N(pi)-phospho-L-histidine <=> N-Acetylmuramic acid 6-phosphate + Protein histidine (R08559, EC 2.7.1.192). Catalysed by sugar PTS system EIIA component: crr.
- alpha-D-Glucose 6-phosphate <=> beta-D-Fructose 6-phosphate (R02740, EC 5.3.1.9). Catalysed by glucose-6-phosphate isomerase: pgi_1 (SAMEA4384060_1023), pgi_2 (SAMEA4384060_1998).
- alpha-D-Glucose 6-phosphate <=> D-Fructose 6-phosphate (R13199, EC 5.3.1.9). Catalysed by glucose-6-phosphate isomerase: pgi_1, pgi_2.
- D-Fructose => D-Fructose 6-phosphate. ATP + D-Fructose <=> ADP + D-Fructose 6-phosphate (R00760, EC 2.7.1.4). Catalysed by fructokinase: iolC (SAMEA4384060_0365).
- D-Glucose => alpha-D-Glucose 6-phosphate. Protein N(pi)-phospho-L-histidine + D-Glucose <=> Protein histidine + alpha-D-Glucose 6-phosphate (R02738, EC 2.7.1.199). Catalysed by sugar PTS system EIIA component: crr; glucose PTS system EIICBA or EIICB component: glcB (SAMEA4384060_1578), glcA_2 (SAMEA4384060_1579).

Modules complete in this genome:
- UDP-Glc biosynthesis, Glc => UDP-Glc (M00549)
- UDP-Gal biosynthesis, Gal => UDP-Gal (M00554)
- UDP-GlcNAc biosynthesis, prokaryotes, Fru-6P => UDP-GlcNAc (M00909)
- UDP-MurNAc biosynthesis, Fru-6P => UDP-MurNAc (M00995)
